Protoheme biosynthesis in Mesosutterella multiformis

Class: Porphyrin-containing compound metabolism. Proteins placed by automatic annotation (unreviewed entries).

Sub-pathway: protoheme from protoporphyrin-IX
Step 1 of 1: protoporphyrin ferrochelatase (EC 4.98.1.1); coproporphyrin ferrochelatase (EC 4.99.1.9). Genes: hemH1 (MESMUL_08080, A0A388SFI2)
  heme b + 2 H(+) = protoporphyrin IX + Fe(2+) [RHEA:22584]
  Fe-coproporphyrin III + 2 H(+) = coproporphyrin III + Fe(2+) [RHEA:49572]
